Organism: Malus domestica
Source: MdomesticaCyc enzyme list, placed on PMN pathways by enzyme name (computationally predicted pathway/genome database)

Steps:
1. 2 (2E,6E)-farnesyl diphosphate + NAD(P)H + H+ <=> squalene + 2 diphosphate + NAD(P)+ (EC 2.5.1.21)
   enzyme: squalene synthase, encoded by MD05G1056800, MD10G1064900
2. squalene + dioxygen + a reduced [NADPH-hemoprotein reductase] => (3S)-2,3-epoxy-2,3-dihydrosqualene + H2O + an oxidized [NADPH-hemoprotein reductase] (EC 1.14.14.17)
   enzyme: squalene,NADPH:oxygen oxidoreductase (2,3-epoxidizing), encoded by MD02G1190300, MD02G1272900, MD05G1111600, MD05G1111700, MD05G1111800, MD05G1111900, MD05G1112000, MD05G1112100, MD05G1112200, MD05G1293500, MD07G1041500, MD07G1041600, MD07G1041700, MD07G1041800, MD07G1041900, MD07G1042000, MD08G1076800, MD10G1114800, MD15G1064100, MD15G1301500, MD00G1080800
3. (3S)-2,3-epoxy-2,3-dihydrosqualene => cycloartenol (EC 5.4.99.8)
   enzyme: cycloartenol synthase, encoded by MD05G1125500, MD13G1232100, MD16G1237000, MD16G1237300, MD16G1237700, MD17G1158900, MD17G1159900, MD17G1160000, MD17G1245900, MD17G1246000, MD17G1246100, MD17G1246400, MD17G1246500, MD17G1246600, MD17G1246700, MD00G1130000, MD00G1220900
4. S-adenosyl-L-methionine + cycloartenol => H+ + S-adenosyl-L-homocysteine + 24-methylenecycloartanol (EC 2.1.1.41)
   no enzyme is linked to this step in the database
5. 24-methylenecycloartanol + NADH + dioxygen + H+ => 4α-hydroxymethyl,4β,14α-dimethyl-9β,19-cyclo-5α-ergost-24(24^1)-en-3β-ol + NAD+ + H2O (EC 1.14.13)
   no enzyme is linked to this step in the database
6. 4α-hydroxymethyl,4β,14α-dimethyl-9β,19-cyclo-5α-ergost-24(24^1)-en-3β-ol + NADH + dioxygen + H+ => 4α-formyl,4β,14α-dimethyl-9β,19-cyclo-5α-ergost-24(24^1)-en-3β-ol + NAD+ + 2 H2O (EC 1.14.13)
   no enzyme is linked to this step in the database
7. 4α-formyl,4β,14α-dimethyl-9β,19-cyclo-5α-ergost-24(24^1)-en-3β-ol + NADH + dioxygen => 4α-carboxy-4β,14α-dimethyl-9β,19-cyclo-5α-ergost-24(24^1)-en-3β-ol + NAD+ + H2O (EC 1.14.13)
   no enzyme is linked to this step in the database
8. 4α-carboxy-4β,14α-dimethyl-9β,19-cyclo-5α-ergost-24(24^1)-en-3β-ol + NAD+ => cycloeucalenone + NADH + CO2 (EC 1.1.1.eh)
   no enzyme is linked to this step in the database
9. cycloeucalenone + NADPH + H+ => cycloeucalenol + NADP+ (EC 1.1.1.270)
   no enzyme is linked to this step in the database
10. cycloeucalenol => obtusifoliol (EC 5.5.1.9)
   enzyme: cycloeucalenol isomerase, encoded by MD06G1143700, MD14G1159000
11. obtusifoliol + 3 dioxygen + 3 reduced [NADPH-hemoprotein reductase] => 4α-methyl-5α-ergosta-8,14,24(28)-trien-3β-ol + formate + 4 H2O + 3 oxidized [NADPH-hemoprotein reductase] + H+ (EC 1.14.14.154)
   no enzyme is linked to this step in the database
12. 4α-methyl-5α-ergosta-8,14,24(28)-trien-3β-ol + NADPH + H+ => 4α-methyl-5α-ergosta-8,24-dien-3β-ol + NADP+ (EC 1.3.1.70)
   no enzyme is linked to this step in the database
13. 4α-methyl-5α-ergosta-8,24-dien-3β-ol => 24-methylenelophenol (EC 5.3.3.5)
   no enzyme is linked to this step in the database
14. S-adenosyl-L-methionine + 24-methylenelophenol => H+ + 24-ethylidenelophenol + S-adenosyl-L-homocysteine (EC 2.1.1.143)
   enzyme: sterol 24C methyltransferase, encoded by MD08G1007400, MD15G1006600
15. 24-ethylidenelophenol + NADH + dioxygen + H+ => 4α-hydroxymethyl-stigmasta-7,24(24^1)-dien-3β-ol + NAD+ + H2O (EC 1.14.13)
   no enzyme is linked to this step in the database
16. 4α-hydroxymethyl-stigmasta-7,24(24^1)-dien-3β-ol + NADH + dioxygen + H+ => 4α-formyl-stigmasta-7,24(24^1)-dien-3β-ol + NAD+ + 2 H2O (EC 1.14.13)
   no enzyme is linked to this step in the database
17. 4α-formyl-stigmasta-7,24(24^1)-dien-3β-ol + NADH + dioxygen => 4α-carboxy-stigmasta-7,24(24^1)-dien-3β-ol + NAD+ + H2O (EC 1.14.13)
   no enzyme is linked to this step in the database
18. 4α-carboxy-stigmasta-7,24(24^1)-dien-3β-ol + NAD+ => avenastenone + NADH + CO2 (EC 1.1.1.eh)
   no enzyme is linked to this step in the database
19. avenastenone + NADPH + H+ => avenasterol + NADP+ (EC 1.1.1.270)
   no enzyme is linked to this step in the database
20. avenasterol + 2 ferrocytochrome b5 + dioxygen + 2 H+ => 5-dehydroavenasterol + 2 ferricytochrome b5 + 2 H2O (EC 1.14.19.20)
   no enzyme is linked to this step in the database
21. 5-dehydroavenasterol + NADPH + H+ => isofucosterol + NADP+ (EC 1.3.1.21)
   no enzyme is linked to this step in the database
22. isofucosterol => Δ24-25-sitosterol
   no enzyme is linked to this step in the database
23. Δ24-25-sitosterol + H+ + NADPH => sitosterol + NADP+
   no enzyme is linked to this step in the database
24. sitosterol + a reduced [NADPH-hemoprotein reductase] + dioxygen => stigmasterol + an oxidized [NADPH-hemoprotein reductase] + 2 H2O (EC 1.14.19.41)
   enzyme: C-22 sterol desaturase, encoded by MD05G1285000
25. 24-methylenelophenol + dioxygen + NADH + H+ => 4α-hydroxymethyl-ergosta-7,24(24^1)-dien-3β-ol + NAD+ + H2O (EC 1.14.13)
   no enzyme is linked to this step in the database
   follows step 13
26. 4α-hydroxymethyl-ergosta-7,24(24^1)-dien-3β-ol + dioxygen + NADH + H+ => 4α-formyl-ergosta-7,24(24^1)-dien-3β-ol + NAD+ + 2 H2O (EC 1.14.13)
   no enzyme is linked to this step in the database
27. 4α-formyl-ergosta-7,24(24^1)-dien-3β-ol + dioxygen + NADH => 4α-carboxy-ergosta-7,24(24^1)-dien-3β-ol + NAD+ + H2O (EC 1.14.13)
   no enzyme is linked to this step in the database
28. 4α-carboxy-ergosta-7,24(24^1)-dien-3β-ol + NAD+ => episterone + NADH + CO2 (EC 1.1.1.eh)
   no enzyme is linked to this step in the database
29. episterone + NADPH + H+ => episterol + NADP+ (EC 1.1.1)
   no enzyme is linked to this step in the database
30. episterol + dioxygen + 2 ferrocytochrome b5 + 2 H+ => ergosta-5,7,24(28)-trien-3β-ol + 2 H2O + 2 ferricytochrome b5 (EC 1.14.19.20)
   enzyme: epi-sterol-desaturase, encoded by MD09G1254800, MD17G1247400
31. ergosta-5,7,24(28)-trien-3β-ol + NADPH + H+ => 24-methylenecholesterol + NADP+ (EC 1.3.1.21)
   no enzyme is linked to this step in the database
32. 24-methylenecholesterol => 24-methyldesmosterol
   no enzyme is linked to this step in the database
33. 24-methyldesmosterol + a reduced two electron carrier => 24-epi-campesterol + an oxidized electron carrier (EC 1.3)
   no enzyme is linked to this step in the database
34. 24-epi-campesterol + NADPH + H+ + dioxygen => brassicasterol + NADP+ + 2 H2O (EC 1.14.19.41)
   no enzyme is linked to this step in the database
35. H+ + 24-methyldesmosterol + NADPH => campesterol + NADP+ (EC 1.3)
   no enzyme is linked to this step in the database
   follows step 32
36. campesterol + NADP+ => H+ + crinosterol + NADPH (EC 1.3.1)
   no enzyme is linked to this step in the database

Genes (47): MD05G1056800, MD10G1064900, MD02G1190300, MD02G1272900, MD05G1111600, MD05G1111700, MD05G1111800, MD05G1111900, MD05G1112000, MD05G1112100, MD05G1112200, MD05G1293500, MD07G1041500, MD07G1041600, MD07G1041700, MD07G1041800, MD07G1041900, MD07G1042000, MD08G1076800, MD10G1114800, MD15G1064100, MD15G1301500, MD00G1080800, MD05G1125500, MD13G1232100, MD16G1237000, MD16G1237300, MD16G1237700, MD17G1158900, MD17G1159900, MD17G1160000, MD17G1245900, MD17G1246000, MD17G1246100, MD17G1246400, MD17G1246500, MD17G1246600, MD17G1246700, MD00G1130000, MD00G1220900, MD06G1143700, MD14G1159000, MD08G1007400, MD15G1006600, MD05G1285000, MD09G1254800, MD17G1247400

This is the pathway phytosterol biosynthesis (plants)

Identifier: PWY-2541
Pathway class: Triterpenoid Biosynthesis; Sterol Biosynthesis
Sub-pathways: epoxysqualene biosynthesis
Linked pathways: (2E,6E)-farnesyl diphosphate -> trans, trans-farnesyl diphosphate biosynthesis; campesterol -> brassinosteroid biosynthesis II -> brassinosteroid biosynthesis I
Evidence in the reference record: experimental
References: PMID 15377227, 9927639, 15078327, 10356290, 12215500, 11319028, 12100483

Summary (from the reference record of this pathway):
General Background Sterols are isoprenoid-derived molecules that have essential functions in eukaryotes in general, and in higher plants in particular. In vertebrates cholesterol is by far the major sterol, whereas a mixture of various sterols is present in higher plants: sitosterol (usually predominant), stigmasterol, campesterol, isofucosterol, brassicasterol and cholesterol. Sterols are present in three forms: free sterols (the major form with a free 3β-hydroxyl), steryl esters and steryl glucosides. Free sterols are integral components of the membrane lipid bilayer and thus interact with some molecular species of phosphoglycero(sphingo) lipids. The extent of this interaction plays a functional role in the regulation of membrane fluidity and permeability. Sterols have also been shown to play important roles in embryonic development of vertebrates and the formation of membrane microdomains (rafts), which may constitute signaling centers for multiple pathways [PMID 11278759]. Finally, sterols are precursors of compounds with a high physiological activity such as brassinosteroids, an important class of plant hormones involved in growth and development [PMID 8602526], ecdysteroids in invertebrates [PMID 7791536] and plants, and antheridiol and oogoniols, sexual pheromones of aquatic fungi belonging to the saprolegniale class [PMID 1913877]. In plants: The sterol biosynthesis pathway is essentially linear until reaching 24-methylene lophenol, with a bifurcation downstream of this compound that results in two main pathways leading to 24-methyl- and 24-ethyl-sterols. The simplicity of this pathway is essentially due to i) the relatively high substrate specificity of most enzymes from the postsqualene segment of the biosynthetic chain and ii) to the channeling of substrates/products through microdomains of the endoplasmic reticulum [PMID 15377227]. A number of minor sterols have been detected suggesting that in addition to the main sterol biosynthesis pathway depicted here a number of side pathways exist. Those compounds remain largely undetected until sterol biosynthesis inhibitors are used or genes encoding various enzymes of the biosynthesis pathways are mutated. Our knowledge of the sterol biosynthesis pathway in plants results largely from the study of Arabidopsis thaliana mutants and through detecting the accumulated intermediates and/or functional complementation of the mutant phenotypes with wild type genes. Key Notes on the Enzymes: i) Of the many enzymes involved in the sterol biosynthesis pathway, very few have been purified to homogeneity. Nonetheless many genes encoding those proteins have been cloned in Arabidopsis and have been expressed in heterologous systems where the substrate specificity of the corresponding enzymes has been assessed (see individual comments on particular enzymes). ii) One of the major rate-limiting steps of this pathway is the C-24 methylation of cycloartenol catalyzed by sterol methyltransferases 1 (SMT1). iii) The obtusifoliol 14α-demethylase OBT14DM (CYP51) from Zea mays (corn) has been described as a major potential herbicide target.
